TRNA-queuosine biosynthesis in Deinococcus grandis

Class: tRNA modification. Proteins placed by automatic annotation (unreviewed entries).

Member: preQ1 synthase (EC 1.7.1.13). Genes: queF (DEIGR_100154, A0A117DMK2)
  7-aminomethyl-7-carbaguanine + 2 NADP(+) = 7-cyano-7-carbaguanine + 2 NADPH + 3 H(+) [RHEA:13409]
Member: tRNA-guanosine(34) preQ1 transglycosylase (EC 2.4.2.29). Genes: tgt (DEIGR_100266, A0A100HIX7)
  7-aminomethyl-7-carbaguanine + guanosine(34) in tRNA = 7-aminomethyl-7-carbaguanosine(34) in tRNA + guanine [RHEA:24104]
Member: S-adenosylmethionine:tRNA ribosyltransferase-isomerase (EC 2.4.99.17). Genes: queA (DEIGR_101222, A0A117DQK1)
  7-aminomethyl-7-carbaguanosine(34) in tRNA + S-adenosyl-L-methionine = epoxyqueuosine(34) in tRNA + adenine + L-methionine + 2 H(+) [RHEA:32155]
